ATP6V1G1
Organism: Homo sapiens
Evidence: text mining, prediction, high-throughput screens or automatic expansion of pathway diagrams; not curated as such by hand
Identifier: O75348
Protein name: V-type proton ATPase subunit G 1

Text-mined or predicted regulation:
1. Transcription factors without a cited paper, each regulates transcription of ATP6V1G1: ATF3, NFE2, USF1, USF2 [ENCODE-proximal]; CEBPA, CTCF, E2F4, EGR1, ETS1, FOXA1, HNF4A, SPI1, TFAP2C [PAZAR, DoRothEA confidence D]; FOS [ENCODE-proximal, PAZAR, DoRothEA confidence D]; MITF [HOCOMOCO, JASPAR, PAZAR, DoRothEA confidence C]; SNAPC4 [ReMap, DoRothEA confidence D]; STAT1 [ARACNe-GTEx, PAZAR, DoRothEA confidence D]